# Valine, leucine and isoleucine degradation - Myotis daubentonii (Daubenton's bat)
KEGG pathway mdt00280
Organism: Myotis daubentonii (Daubenton's bat) (Eukaryotes > Animals > Mammals > Chiroptera)
The steps and any description are KEGG's general ones. This genome's genes are matched to them by orthology.
Class: Metabolism > Amino acid metabolism

Leucine degradation, leucine => acetoacetate + acetyl-CoA (module M00036, complete in this genome)
1. L-Leucine <=> 4-Methyl-2-oxopentanoate. L-Leucine + 2-Oxoglutarate <=> 4-Methyl-2-oxopentanoate + L-Glutamate (R01090, EC 2.6.1.42). Catalysed by branched-chain amino acid aminotransferase: BCAT2 (132216628), BCAT1 (132227383).
2. 4-Methyl-2-oxopentanoate + Enzyme N6-(lipoyl)lysine => [Dihydrolipoyllysine-residue (2-methylpropanoyl)transferase] S-(3-methylbutanoyl)dihydrolipoyllysine. 4-Methyl-2-oxopentanoate + Thiamin diphosphate <=> 3-Methyl-1-hydroxybutyl-ThPP + CO2 (R07601, EC 1.2.4.4). Catalysed by 2-oxoisovalerate dehydrogenase E1 component subunit alpha: BCKDHA (132216832); 2-oxoisovalerate dehydrogenase E1 component subunit beta: BCKDHB (132237129). Then: 3-Methyl-1-hydroxybutyl-ThPP + Enzyme N6-(lipoyl)lysine <=> [Dihydrolipoyllysine-residue (2-methylpropanoyl)transferase] S-(3-methylbutanoyl)dihydrolipoyllysine + Thiamin diphosphate (R07602, EC 1.2.4.4). Catalysed by 2-oxoisovalerate dehydrogenase E1 component subunit alpha: BCKDHA; 2-oxoisovalerate dehydrogenase E1 component subunit beta: BCKDHB.
3. [Dihydrolipoyllysine-residue (2-methylpropanoyl)transferase] S-(3-methylbutanoyl)dihydrolipoyllysine => 3-Methylbutanoyl-CoA + Enzyme N6-(dihydrolipoyl)lysine. 3-Methylbutanoyl-CoA + Enzyme N6-(dihydrolipoyl)lysine <=> CoA + [Dihydrolipoyllysine-residue (2-methylpropanoyl)transferase] S-(3-methylbutanoyl)dihydrolipoyllysine (R04097, EC 2.3.1.168). Catalysed by 2-oxoisovalerate dehydrogenase E2 component (dihydrolipoyl transacylase): DBT (132220753).
4. Enzyme N6-(dihydrolipoyl)lysine => Enzyme N6-(lipoyl)lysine. Enzyme N6-(dihydrolipoyl)lysine + NAD+ <=> Enzyme N6-(lipoyl)lysine + NADH + H+ (R07618, EC 1.8.1.4). Catalysed by dihydrolipoyl dehydrogenase: DLD (132243152).
5. From the product of step 3: 3-Methylbutanoyl-CoA => 3-Methylcrotonyl-CoA. 3-Methylbutanoyl-CoA + FAD <=> 3-Methylcrotonyl-CoA + FADH2 (R04095, EC 1.3.8.4, 1.3.8.7). Catalysed by acyl-CoA dehydrogenase: ACADM (132230927); isovaleryl-CoA dehydrogenase: IVD (132212267).
6. 3-Methylcrotonyl-CoA => 3-Methylglutaconyl-CoA. ATP + 3-Methylcrotonyl-CoA + HCO3- <=> ADP + Orthophosphate + 3-Methylglutaconyl-CoA (R04138, EC 6.4.1.4). Catalysed by 3-methylcrotonyl-CoA carboxylase alpha subunit: MCCC1 (132230149); 3-methylcrotonyl-CoA carboxylase beta subunit: MCCC2 (132233550).
7. 3-Methylglutaconyl-CoA <=> (S)-3-Hydroxy-3-methylglutaryl-CoA. (S)-3-Hydroxy-3-methylglutaryl-CoA <=> 3-Methylglutaconyl-CoA + H2O (R02085, EC 4.2.1.18). Catalysed by methylglutaconyl-CoA hydratase: AUH (132211795).
8. (S)-3-Hydroxy-3-methylglutaryl-CoA => Acetoacetate. (S)-3-Hydroxy-3-methylglutaryl-CoA <=> Acetyl-CoA + Acetoacetate (R01360, EC 4.1.3.4). Catalysed by hydroxymethylglutaryl-CoA lyase: HMGCL (132231535), HMGCLL1 (132237200).

Propanoyl-CoA metabolism, propanoyl-CoA => succinyl-CoA (module M00741, complete in this genome)
1. Propanoyl-CoA => (S)-Methylmalonyl-CoA. ATP + Propanoyl-CoA + HCO3- <=> ADP + Orthophosphate + (S)-Methylmalonyl-CoA (R01859, EC 6.4.1.3). Catalysed by propionyl-CoA carboxylase alpha subunit: PCCA (132228514); propionyl-CoA carboxylase beta subunit: PCCB (132215533).
2. (S)-Methylmalonyl-CoA <=> (R)-Methylmalonyl-CoA. (R)-Methylmalonyl-CoA <=> (S)-Methylmalonyl-CoA (R02765, EC 5.1.99.1). Catalysed by methylmalonyl-CoA/ethylmalonyl-CoA epimerase: MCEE (132222725).
3. (R)-Methylmalonyl-CoA <=> Succinyl-CoA (R00833, EC 5.4.99.2). Catalysed by methylmalonyl-CoA mutase: MMUT (132237250).

Further reactions
* 3-Methyl-2-oxobutanoic acid + Thiamin diphosphate => 2-Methyl-1-hydroxypropyl-ThPP. 3-Methyl-2-oxobutanoic acid + Thiamin diphosphate <=> 2-Methyl-1-hydroxypropyl-ThPP + CO2 (R07599, EC 1.2.4.4). Catalysed by 2-oxoisovalerate dehydrogenase E1 component subunit alpha: BCKDHA; 2-oxoisovalerate dehydrogenase E1 component subunit beta: BCKDHB.
* 2-Methyl-1-hydroxypropyl-ThPP + Enzyme N6-(lipoyl)lysine <=> [Dihydrolipoyllysine-residue (2-methylpropanoyl)transferase] S-(2-methylpropanoyl)dihydrolipoyllysine + Thiamin diphosphate (R07600, EC 1.2.4.4). Catalysed by 2-oxoisovalerate dehydrogenase E1 component subunit alpha: BCKDHA; 2-oxoisovalerate dehydrogenase E1 component subunit beta: BCKDHB.
* (S)-3-Methyl-2-oxopentanoic acid + Thiamin diphosphate => 2-Methyl-1-hydroxybutyl-ThPP. (S)-3-Methyl-2-oxopentanoic acid + Thiamin diphosphate <=> 2-Methyl-1-hydroxybutyl-ThPP + CO2 (R07603, EC 1.2.4.4). Catalysed by 2-oxoisovalerate dehydrogenase E1 component subunit alpha: BCKDHA; 2-oxoisovalerate dehydrogenase E1 component subunit beta: BCKDHB.
* Enzyme N6-(lipoyl)lysine + 2-Methyl-1-hydroxybutyl-ThPP => [Dihydrolipoyllysine-residue (2-methylpropanoyl)transferase] S-(2-methylbutanoyl)dihydrolipoyllysine + Thiamin diphosphate. 2-Methyl-1-hydroxybutyl-ThPP + Enzyme N6-(lipoyl)lysine <=> [Dihydrolipoyllysine-residue (2-methylpropanoyl)transferase] S-(2-methylbutanoyl)dihydrolipoyllysine + Thiamin diphosphate (R07604, EC 1.2.4.4). Catalysed by 2-oxoisovalerate dehydrogenase E1 component subunit alpha: BCKDHA; 2-oxoisovalerate dehydrogenase E1 component subunit beta: BCKDHB.
* [Dihydrolipoyllysine-residue (2-methylpropanoyl)transferase] S-(2-methylbutanoyl)dihydrolipoyllysine => (S)-2-Methylbutanoyl-CoA + Enzyme N6-(dihydrolipoyl)lysine. (S)-2-Methylbutanoyl-CoA + Enzyme N6-(dihydrolipoyl)lysine <=> CoA + [Dihydrolipoyllysine-residue (2-methylpropanoyl)transferase] S-(2-methylbutanoyl)dihydrolipoyllysine (R03174, EC 2.3.1.168). Catalysed by 2-oxoisovalerate dehydrogenase E2 component (dihydrolipoyl transacylase): DBT.
* (S)-2-Methylbutanoyl-CoA => 2-Methylbut-2-enoyl-CoA. (S)-2-Methylbutanoyl-CoA + Acceptor <=> 2-Methylbut-2-enoyl-CoA + Reduced acceptor (R03172, EC 1.3.8.1, 1.3.8.5, 1.3.8.7). Catalysed by butyryl-CoA dehydrogenase: ACADS (132222197); acyl-CoA dehydrogenase: ACADM; short-chain 2-methylacyl-CoA dehydrogenase: ACADSB (132214475).
* 2-Methylbut-2-enoyl-CoA => (2S,3S)-3-Hydroxy-2-methylbutanoyl-CoA. (2S,3S)-3-Hydroxy-2-methylbutanoyl-CoA <=> 2-Methylbut-2-enoyl-CoA + H2O (R04204, EC 4.2.1.17). Catalysed by enoyl-CoA hydratase: ECHS1 (132214415); enoyl-CoA hydratase / 3-hydroxyacyl-CoA dehydrogenase / 3,2-trans-enoyl-CoA isomerase: EHHADH (132230187); enoyl-CoA hydratase / long-chain 3-hydroxyacyl-CoA dehydrogenase: HADHA (132213575).
* (2S,3S)-3-Hydroxy-2-methylbutanoyl-CoA <=> 2-Methylacetoacetyl-CoA. (2S,3S)-3-Hydroxy-2-methylbutanoyl-CoA + NAD+ <=> 2-Methylacetoacetyl-CoA + NADH + H+ (R04203, EC 1.1.1.178, 1.1.1.35). Catalysed by 3-hydroxyacyl-CoA dehydrogenase: HADH (132214631); enoyl-CoA hydratase / 3-hydroxyacyl-CoA dehydrogenase / 3,2-trans-enoyl-CoA isomerase: EHHADH; 3-hydroxyacyl-CoA dehydrogenase / 3-hydroxy-2-methylbutyryl-CoA dehydrogenase: HSD17B10 (132224076), 132226464.
* 2-Methylacetoacetyl-CoA => Propanoyl-CoA + Acetyl-CoA. Propanoyl-CoA + Acetyl-CoA <=> CoA + 2-Methylacetoacetyl-CoA (R00927, EC 2.3.1.16). Catalysed by acetyl-CoA acyltransferase 2: ACAA2 (132240007); acetyl-CoA acyltransferase: HADHB (132213577); acetyl-CoA acyltransferase 1: ACAA1 (132215713).
* Acetyl-CoA <=> Acetoacetyl-CoA. 2 Acetyl-CoA <=> CoA + Acetoacetyl-CoA (R00238, EC 2.3.1.16, 2.3.1.9). Catalysed by acetyl-CoA C-acetyltransferase: ACAT2 (132236727), ACAT1 (132240591); acetyl-CoA acyltransferase 2: ACAA2; acetyl-CoA acyltransferase: HADHB; acetyl-CoA acyltransferase 1: ACAA1.
* Acetyl-CoA + Acetoacetyl-CoA => (S)-3-Hydroxy-3-methylglutaryl-CoA. (S)-3-Hydroxy-3-methylglutaryl-CoA + CoA <=> Acetyl-CoA + H2O + Acetoacetyl-CoA (R01978, EC 2.3.3.10). Catalysed by hydroxymethylglutaryl-CoA synthase: HMGCS2 (132221036), HMGCS1 (132233706).
* [Dihydrolipoyllysine-residue (2-methylpropanoyl)transferase] S-(2-methylpropanoyl)dihydrolipoyllysine => 2-Methylpropanoyl-CoA + Enzyme N6-(dihydrolipoyl)lysine. 2-Methylpropanoyl-CoA + Enzyme N6-(dihydrolipoyl)lysine <=> CoA + [Dihydrolipoyllysine-residue (2-methylpropanoyl)transferase] S-(2-methylpropanoyl)dihydrolipoyllysine (R02662, EC 2.3.1.168). Catalysed by 2-oxoisovalerate dehydrogenase E2 component (dihydrolipoyl transacylase): DBT.
* 2-Methylpropanoyl-CoA => 2-Methylprop-2-enoyl-CoA. 2-Methylpropanoyl-CoA + Acceptor <=> 2-Methylprop-2-enoyl-CoA + Reduced acceptor (R02661, EC 1.3.8.1, 1.3.8.5, 1.3.8.7, 1.3.99.-). Catalysed by butyryl-CoA dehydrogenase: ACADS; acyl-CoA dehydrogenase: ACADM; short-chain 2-methylacyl-CoA dehydrogenase: ACADSB; isobutyryl-CoA dehydrogenase: ACAD8 (132221691).
* 2-Methylprop-2-enoyl-CoA => (S)-3-Hydroxyisobutyryl-CoA. 2-Methylprop-2-enoyl-CoA + H2O <=> (S)-3-Hydroxyisobutyryl-CoA (R04224, EC 4.2.1.17). Catalysed by enoyl-CoA hydratase: ECHS1; enoyl-CoA hydratase / 3-hydroxyacyl-CoA dehydrogenase / 3,2-trans-enoyl-CoA isomerase: EHHADH; enoyl-CoA hydratase / long-chain 3-hydroxyacyl-CoA dehydrogenase: HADHA.
* (S)-3-Hydroxyisobutyryl-CoA => (S)-3-Hydroxyisobutyrate. (S)-3-Hydroxyisobutyryl-CoA + H2O <=> CoA + (S)-3-Hydroxyisobutyrate (R05064, EC 3.1.2.4). Catalysed by 3-hydroxyisobutyryl-CoA hydrolase: HIBCH (132238049).
* (S)-3-Hydroxyisobutyrate <=> (S)-Methylmalonate semialdehyde. (S)-3-Hydroxyisobutyrate + NAD+ <=> (S)-Methylmalonate semialdehyde + NADH + H+ (R05066, EC 1.1.1.31). Catalysed by 3-hydroxyisobutyrate dehydrogenase: HIBADH (132243071).
* (S)-Methylmalonate semialdehyde => Methylmalonate. (S)-Methylmalonate semialdehyde + NAD+ + H2O <=> Methylmalonate + NADH + H+ (R03869, EC 1.2.1.3). Catalysed by aldehyde dehydrogenase (NAD+): ALDH1B1 (132212167), ALDH16A1 (132216183), ALDH3A2 (132217947), ALDH2 (132221848); aldehyde dehydrogenase family 9 member A1: ALDH9A1 (132220656); aldehyde dehydrogenase family 7 member A1: ALDH7A1 (132233308).
* Methylmalonate => (R)-Methylmalonyl-CoA. Methylmalonate + CoA + ATP <=> (R)-Methylmalonyl-CoA + AMP + Diphosphate (R03383, EC 6.2.1.-). Catalysed by malonyl-CoA/methylmalonyl-CoA synthetase: ACSF3 (132217075).
* (S)-Methylmalonate semialdehyde => Methylmalonate. Methylmalonate + Hydrogen peroxide <=> (S)-Methylmalonate semialdehyde + Oxygen + H2O (R03871, EC 1.2.3.1). Catalysed by aldehyde oxidase: 132238107.
* 3-Methylcrotonyl-CoA <=> 3-Hydroxyisovaleryl-CoA. 3-Hydroxyisovaleryl-CoA <=> 3-Methylcrotonyl-CoA + H2O (R04137, EC 4.2.1.17). Catalysed by enoyl-CoA hydratase: ECHS1; enoyl-CoA hydratase / 3-hydroxyacyl-CoA dehydrogenase / 3,2-trans-enoyl-CoA isomerase: EHHADH; enoyl-CoA hydratase / long-chain 3-hydroxyacyl-CoA dehydrogenase: HADHA.
* Acetoacetate <=> Acetoacetyl-CoA. Succinyl-CoA + Acetoacetate <=> Succinate + Acetoacetyl-CoA (R00410, EC 2.8.3.5). Catalysed by 3-oxoacid CoA-transferase: OXCT2 (132231932), OXCT1 (132233726).
* Acetoacetate => Acetoacetyl-CoA. ATP + Acetoacetate + CoA <=> AMP + Diphosphate + Acetoacetyl-CoA (R01357, EC 6.2.1.16). Catalysed by acetoacetyl-CoA synthetase: AACS (132221808).
* L-Valine <=> 3-Methyl-2-oxobutanoic acid. L-Valine + 2-Oxoglutarate <=> 3-Methyl-2-oxobutanoic acid + L-Glutamate (R01214, EC 2.6.1.42). Catalysed by branched-chain amino acid aminotransferase: BCAT2, BCAT1.
* (R)-3-Amino-2-methylpropanoate <=> 2-Methyl-3-oxopropanoate. (R)-3-Amino-2-methylpropanoate + Pyruvate <=> 2-Methyl-3-oxopropanoate + L-Alanine (R02050, EC 2.6.1.40). Catalysed by alanine-glyoxylate transaminase / (R)-3-amino-2-methylpropionate-pyruvate transaminase: AGXT2 (132233764).
* 2-Methyl-3-oxopropanoate => Propanoyl-CoA. 2-Methyl-3-oxopropanoate + CoA + NAD+ <=> Propanoyl-CoA + CO2 + NADH + H+ (R00922, EC 1.2.1.27). Catalysed by malonate-semialdehyde dehydrogenase (acetylating) / methylmalonate-semialdehyde dehydrogenase: ALDH6A1 (132231475).
* L-Isoleucine => (S)-3-Methyl-2-oxopentanoic acid. L-Isoleucine + H2O + Oxygen <=> (S)-3-Methyl-2-oxopentanoic acid + Ammonia + Hydrogen peroxide (R02197, EC 1.4.3.2). Catalysed by L-amino-acid oxidase: IL4I1 (132216190), 132229771.
* L-Isoleucine <=> (S)-3-Methyl-2-oxopentanoic acid. L-Isoleucine + 2-Oxoglutarate <=> (S)-3-Methyl-2-oxopentanoic acid + L-Glutamate (R02199, EC 2.6.1.42). Catalysed by branched-chain amino acid aminotransferase: BCAT2, BCAT1.
* L-3-Aminoisobutanoate <=> (S)-Methylmalonate semialdehyde. L-3-Aminoisobutanoate + 2-Oxoglutarate <=> (S)-Methylmalonate semialdehyde + L-Glutamate (R04188, EC 2.6.1.22). Catalysed by 4-aminobutyrate aminotransferase / (S)-3-amino-2-methylpropionate transaminase: ABAT (132233066).

Modules complete in this genome
* Leucine degradation, leucine => acetoacetate + acetyl-CoA (M00036)
* Propanoyl-CoA metabolism, propanoyl-CoA => succinyl-CoA (M00741)
